Nicotinate and nicotinamide metabolism - Orbus sturtevantii
KEGG pathway osv00760
Organism: Orbus sturtevantii (Prokaryotes > Bacteria > other Gammaproteobacteria > Orbus)
Projected from a reference pathway through KEGG orthologs, so not all of it need apply to this organism.
Only part of this genome's gene assignments is listed here.
Class: Metabolism > Metabolism of cofactors and vitamins

Reactions
* Nicotinate D-ribonucleotide <=> Deamino-NAD+. ATP + Nicotinate D-ribonucleotide <=> Diphosphate + Deamino-NAD+ (R03005, EC 2.7.7.1, 2.7.7.18). Catalysed by nicotinate-nucleotide adenylyltransferase: nadD (RHO12_11210); HTH-type transcriptional regulator, transcriptional repressor of NAD biosynthesis genes: nadR (RHO12_05325), nadR (RHO12_12495).
* Nicotinate D-ribonucleotide <=> Nicotinate. Nicotinate D-ribonucleotide + Diphosphate + ADP + Orthophosphate <=> Nicotinate + 5-Phospho-alpha-D-ribose 1-diphosphate + ATP + H2O + H+ (R01724, EC 6.3.4.21). Catalysed by nicotinate phosphoribosyltransferase: pncB (RHO12_06985).
* Nicotinate D-ribonucleotide => Nicotinate D-ribonucleoside. Nicotinate D-ribonucleotide + H2O <=> Nicotinate D-ribonucleoside + Orthophosphate (R03346, EC 3.1.3.5). Catalysed by 5'-nucleotidase / UDP-sugar diphosphatase: ushA (RHO12_00630).
* Nicotinate D-ribonucleoside <=> Nicotinate. Nicotinate D-ribonucleoside + Orthophosphate <=> Nicotinate + alpha-D-Ribose 1-phosphate + H+ (R02295, EC 2.4.2.1). Catalysed by purine-nucleoside phosphorylase: deoD (RHO12_00605).
* Deamino-NAD+ => Nicotinate D-ribonucleotide. Deamino-NAD+ + H2O <=> AMP + Nicotinate D-ribonucleotide (R03004, EC 3.6.1.22, 3.6.1.9). Catalysed by NAD+ diphosphatase: nudC (RHO12_06215); nucleoside triphosphate diphosphatase: mazG (RHO12_04965).
* NAD+ => Nicotinamide D-ribonucleotide. NAD+ + H2O <=> AMP + Nicotinamide D-ribonucleotide (R00103, EC 3.6.1.22, 3.6.1.9). Catalysed by NAD+ diphosphatase: nudC; nucleoside triphosphate diphosphatase: mazG.
* Nicotinamide D-ribonucleotide <=> NAD+. ATP + Nicotinamide D-ribonucleotide <=> Diphosphate + NAD+ (R00137, EC 2.7.7.1, 2.7.7.18). Catalysed by nicotinate-nucleotide adenylyltransferase: nadD; HTH-type transcriptional regulator, transcriptional repressor of NAD biosynthesis genes: nadR.
* NAD+ => NADP+. ATP + NAD+ <=> ADP + NADP+ (R00104, EC 2.7.1.23). Catalysed by NAD+ kinase: nadK (RHO12_08975).
* NAD+ => Nicotinamide. NAD+ + Histone N6-acetyl-L-lysine + H2O <=> Nicotinamide + Histone-L-lysine + O-Acetyl-ADP-ribose + H+ (R10633, EC 2.3.1.286). Catalysed by NAD-dependent protein deacetylase/lipoamidase: cobB (RHO12_08535).
* NAD+ => Nicotinamide. NAD+ + Protein N6-acetyl-L-lysine + H2O <=> Nicotinamide + Protein lysine + O-Acetyl-ADP-ribose + H+ (R10634, EC 2.3.1.286). Catalysed by NAD-dependent protein deacetylase/lipoamidase: cobB.
* NAD+ <=> NADP+. NADPH + NAD+ + H+ <=> NADP+ + NADH + H+ (R13176, EC 7.1.1.1). Catalysed by proton-translocating NAD(P)+ transhydrogenase subunit beta: pntB (RHO12_00725).
* Nicotinamide D-ribonucleotide => Nicotinamide-beta-riboside. Nicotinamide D-ribonucleotide + H2O <=> Nicotinamide-beta-riboside + Orthophosphate (R02323, EC 3.1.3.5). Catalysed by 5'-nucleotidase / UDP-sugar diphosphatase: ushA.
* Nicotinamide-beta-riboside <=> Nicotinamide. Nicotinamide-beta-riboside + Orthophosphate <=> Nicotinamide + alpha-D-Ribose 1-phosphate (R02294, EC 2.4.2.1). Catalysed by purine-nucleoside phosphorylase: deoD.
* Nicotinamide-beta-riboside => Nicotinamide D-ribonucleotide. ATP + Nicotinamide-beta-riboside <=> ADP + Nicotinamide D-ribonucleotide (R02324, EC 2.7.1.22). Catalysed by HTH-type transcriptional regulator, transcriptional repressor of NAD biosynthesis genes: nadR.
